Pathway: Carbon fixation pathways in prokaryotes - Kribbella flavida
KEGG pathway kfl00720
Organism: Kribbella flavida (Prokaryotes > Bacteria > Actinomycetota > Kribbella)
Derived from the reference map by orthology, which does not show that the pathway is active here.
Class: Metabolism > Energy metabolism

Carbon fixation is an important pathway for autotrophs living in various environments. Plants and cyanobacteria fix CO2 as organic compounds using solar energy mainly by the reductive pentose phosphate cycle (also called Calvin cycle, Calvin-Benson cycle, or Calvin-Benson-Bassham cycle). There are, at least, five additional carbon fixation pathways known to exist in autotrophic bacteria and archaea, which differ in reducing compounds, energy source, and oxygen sensitivity of enzymes. (i) The reductive citric acid cycle (Arnon-Buchanan cycle) is found in microaerophiles and anaerobes, such as green sulfur bacteria. In one complete turn of this cycle, four molecules of CO2 are fixed by the enzymes that are sensitive to oxygen, resulting in the production of one molecule of oxaloacetate, which is itself an intermediate of the cycle. (ii) The reductive acetyl-CoA pathway (Wood-Ljungdahl pathway) is found in strictly anaerobic bacteria and archaea (Proteobacteria, Planctomycetes, Spirochaetes, and Euryarchaeota), some of which are methane-forming. A bifunctional enzyme, carbon monoxide dehydrogenase/acetyl-CoA synthase, catalyzes the reactions from CO2 to CO and from CO2 to a methyl group, and then to generate acetyl-CoA. (iii) The 3-hydroxypropionate bicycle is found in some green non-sulphur bacteria of the family Chloroflexaceae. In one complete turn of this bicycle, three molecules of bicarbonate are converted into one molecule of pyruvate. In addition, this bicycle provides the secondary benefit of useful intermediates for biosynthesis: acetyl-CoA, glyoxylate, and succinyl-CoA. (iv) The hydroxypropionate-hydroxybutyrate cycle is found in aerobic Crenarchaeota, Acidianus, Metallosphaera, and Sulfolobales. Some of the intermediates and the carboxylation reactions are the same as in the 3-hydroxypropionate bicycle. One complete turn of this cycle generates two molecules of acetyl-CoA, one of which is reutilized in the the cycle and the other is removed for cell material biosynthesis. (v) The dicarboxylate-hydroxybutyrate cycle was named after its intermediates: succinate (a kind of dicarboxylate) and hydroxybutyrate. This cycle has been found only in Ignicoccus hospitals, a strictly anaerobic hyperthermophilic archaea. Recent genome study suggests that this cycle may exist in Desulfurococcales (to which Ignicoccus belongs) and Thermoproteales (a taxon close to the origin of archaea). The first half of the cycle, from acetyl-CoA to succinate-CoA, corresponds to the reductive citric acid cycle and the latter half of the cycle, from succinate-CoA to two molecules of acetyl-CoA, corresponds to the hydroxypropionate-hydroxybutyrate cycle.

Phosphate acetyltransferase-acetate kinase pathway, acetyl-CoA => acetate (module M00579, complete in this genome):
(1) Acetyl-CoA <=> Acetyl phosphate. Acetyl-CoA + Orthophosphate <=> CoA + Acetyl phosphate (R00230, EC 2.3.1.8). Catalysed by phosphate acetyltransferase: Kfla_4453.
(2) Acetyl phosphate <=> Acetate. ATP + Acetate <=> ADP + Acetyl phosphate (R00315, EC 2.7.2.1). Catalysed by acetate kinase: Kfla_4452.

Reductive citrate cycle (Arnon-Buchanan cycle) (module M00173, partly present):
(1) Acetyl-CoA => Pyruvate. 2 Reduced ferredoxin + Acetyl-CoA + CO2 + 2 H+ <=> 2 Oxidized ferredoxin + Pyruvate + CoA (R01196, EC 1.2.7.11). Catalysed by 2-oxoglutarate/2-oxoacid ferredoxin oxidoreductase subunit alpha: Kfla_6261; 2-oxoglutarate/2-oxoacid ferredoxin oxidoreductase subunit beta: Kfla_6262.
(2) Pyruvate => Phosphoenolpyruvate. ATP + Pyruvate + H2O <=> AMP + Phosphoenolpyruvate + Orthophosphate (R00199, EC 2.7.9.2). Catalysed by pyruvate, water dikinase: Kfla_2944. Alternatively: ATP + Pyruvate + Orthophosphate <=> AMP + Phosphoenolpyruvate + Diphosphate (R00206, EC 2.7.9.1). Catalysed by pyruvate, orthophosphate dikinase: Kfla_2494.
(3) Phosphoenolpyruvate => Oxaloacetate. Orthophosphate + Oxaloacetate <=> H2O + Phosphoenolpyruvate + CO2 (R00345, EC 4.1.1.31). Catalysed by phosphoenolpyruvate carboxylase: Kfla_1442.
(4) Oxaloacetate => (S)-Malate. (S)-Malate + NAD+ <=> Oxaloacetate + NADH + H+ (R00342, EC 1.1.1.37). Catalysed by malate dehydrogenase: Kfla_1287.
(5) (S)-Malate <=> Fumarate. (S)-Malate <=> Fumarate + H2O (R01082, EC 4.2.1.2). Catalysed by fumarate hydratase, class I: Kfla_5592; fumarate hydratase, class II: Kfla_5598.
(6) Fumarate <=> Succinate. Quinone + Succinate <=> Hydroquinone + Fumarate (R02164, EC 1.3.5.1). Catalysed by succinate dehydrogenase flavoprotein subunit: Kfla_1338, Kfla_5537; succinate dehydrogenase iron-sulfur subunit: Kfla_1337, Kfla_5538; succinate dehydrogenase cytochrome b subunit: Kfla_1340; succinate dehydrogenase membrane anchor subunit: Kfla_1339.
(7) Succinate => Succinyl-CoA. ATP + Succinate + CoA <=> ADP + Orthophosphate + Succinyl-CoA (R00405, EC 6.2.1.5). Catalysed by succinyl-CoA synthetase alpha subunit: Kfla_1273, Kfla_2137; succinyl-CoA synthetase beta subunit: Kfla_1272, Kfla_2138.
(8) Succinyl-CoA => 2-Oxoglutarate. 2 Reduced ferredoxin + Succinyl-CoA + CO2 + 2 H+ <=> 2 Oxidized ferredoxin + 2-Oxoglutarate + CoA (R01197, EC 1.2.7.11, 1.2.7.3). Catalysed by 2-oxoglutarate/2-oxoacid ferredoxin oxidoreductase subunit alpha: Kfla_6261; 2-oxoglutarate/2-oxoacid ferredoxin oxidoreductase subunit beta: Kfla_6262.
(9) 2-Oxoglutarate => Isocitrate. Isocitrate + NADP+ <=> 2-Oxoglutarate + CO2 + NADPH + H+ (R00267, EC 1.1.1.42). Catalysed by isocitrate dehydrogenase: Kfla_1537.
(10) Isocitrate => cis-Aconitate. Isocitrate <=> cis-Aconitate + H2O (R01900, EC 4.2.1.3). Catalysed by aconitate hydratase: Kfla_3756.
(11) cis-Aconitate => Citrate. Citrate <=> cis-Aconitate + H2O (R01325, EC 4.2.1.3). Catalysed by aconitate hydratase: Kfla_3756.
(12) Citrate => (3S)-Citryl-CoA. Reaction R01322. No gene is listed for this step.
(13) (3S)-Citryl-CoA => Oxaloacetate + Acetyl-CoA. Reaction R00354. No gene is listed for this step.

Further reactions:
* Acetyl-CoA => Malonyl-CoA. ATP + Acetyl-CoA + HCO3- <=> ADP + Orthophosphate + Malonyl-CoA (R00742, EC 6.4.1.2). Catalysed by acetyl-CoA carboxylase biotin carboxyl carrier protein: Kfla_5482.
* (S)-Methylmalonyl-CoA => (R)-Methylmalonyl-CoA. (R)-Methylmalonyl-CoA <=> (S)-Methylmalonyl-CoA (R02765, EC 5.1.99.1). Catalysed by methylmalonyl-CoA/ethylmalonyl-CoA epimerase: Kfla_4987.
* (R)-Methylmalonyl-CoA <=> Succinyl-CoA (R00833, EC 5.4.99.2). Catalysed by methylmalonyl-CoA mutase, N-terminal domain: Kfla_1344.
* Acetoacetyl-CoA => Acetyl-CoA. 2 Acetyl-CoA <=> CoA + Acetoacetyl-CoA (R00238, EC 2.3.1.9). Catalysed by acetyl-CoA C-acetyltransferase: Kfla_2220, Kfla_3396, Kfla_3679, Kfla_4986.
* 10-Formyltetrahydrofolate => 5,10-Methenyltetrahydrofolate. 5,10-Methenyltetrahydrofolate + H2O <=> 10-Formyltetrahydrofolate + H+ (R01655, EC 3.5.4.9). Catalysed by methylenetetrahydrofolate dehydrogenase (NADP+) / methenyltetrahydrofolate cyclohydrolase: Kfla_1285, Kfla_3232.
* 5,10-Methenyltetrahydrofolate => 5,10-Methylenetetrahydrofolate. 5,10-Methylenetetrahydrofolate + NADP+ <=> 5,10-Methenyltetrahydrofolate + NADPH (R01220, EC 1.5.1.5). Catalysed by methylenetetrahydrofolate dehydrogenase (NADP+) / methenyltetrahydrofolate cyclohydrolase: Kfla_1285, Kfla_3232.
* 5,10-Methylenetetrahydrofolate => 5-Methyltetrahydrofolate. 5-Methyltetrahydrofolate + NAD+ <=> 5,10-Methylenetetrahydrofolate + NADH + H+ (R07168, EC 1.5.1.54). Catalysed by methylenetetrahydrofolate reductase (NADH): Kfla_2858.
* Acetate => Acetyl-CoA. ATP + Acetate + CoA <=> AMP + Diphosphate + Acetyl-CoA (R00235, EC 6.2.1.1). Catalysed by acetyl-CoA synthetase: Kfla_0472, Kfla_3463.

Modules complete in this genome:
* Phosphate acetyltransferase-acetate kinase pathway, acetyl-CoA => acetate (M00579)
